One subsystem of Gut microbiome atlas model msp_0533, a genome-scale metabolic model of unclassified Roseburia (metagenomic species pangenome msp_0533): 12 reactions.
The model file names no subsystems; reactions are grouped by the subsystem or pathway that their identifiers have in BiGG, VMH, KEGG or MetaCyc, so a group may be only a fragment of its pathway.

1. ATP:D-ribose 5-phosphotransferase, EC 2.7.1.15
   ATP + D-Ribose => ADP + ribose-5-phosphate  (cytosol)

2. ATP:D-ribose-5-phosphate pyrophosphotransferase, EC 2.7.6.1
   ATP + ribose-5-phosphate => AMP + PRPP  (cytosol)

3. D-Ribose-5-phosphate ketol-isomerase, EC 5.3.1.6
   ribose-5-phosphate <=> D-Ribulose5-phosphate  (cytosol)

4. 6-Phospho-D-gluconate:NADP+ 2-oxidoreductase (decarboxylating), EC 1.1.1.44
   NADP + 6-Phospho-D-gluconate <=> NADPH + CO2 + D-Ribulose5-phosphate  (cytosol)

5. D-Ribulose-5-phosphate 3-epimerase, EC 5.1.3.1
   D-Ribulose5-phosphate <=> D-Xylulose5-phosphate  (cytosol)

6. D-Ribose 1,5-phosphomutase, EC 5.4.2.2, 5.4.2.7
   Ribose 1-phosphate <=> ribose-5-phosphate  (cytosol)

7. beta-D-Glucose:NAD+ 1-oxoreductase, EC 1.1.1.47
   NAD + beta-D-Glucose <=> NADH + H+ + Gluconolactone  (cytosol)

8. beta-D-Glucose:NADP+ 1-oxoreductase, EC 1.1.1.47
   NADP + beta-D-Glucose <=> NADPH + H+ + Gluconolactone  (cytosol)

9. 2-Deoxy-D-ribose 1-phosphate 1,5-phosphomutase, EC 5.4.2.7
   deoxyribose-1-phosphate <=> deoxyribose-5-phosphate  (cytosol)

10. 2-Deoxy-D-ribose-5-phosphate acetaldehyde-lyase, EC 4.1.2.4
   deoxyribose-5-phosphate <=> Acetaldehyde + Glyceraldehyde3-phosphate  (cytosol)

11. Sedoheptulose-7-phosphate:D-glyceraldehyde-3-phosphate, EC 2.2.1.1
   Glyceraldehyde3-phosphate + Sedoheptulose7-phosphate => ribose-5-phosphate + D-Xylulose5-phosphate  (cytosol)

12. Sedoheptulose-7-phosphate:D-glyceraldehyde-3-phosphate, EC 2.2.1.2
   Glyceraldehyde3-phosphate + Sedoheptulose7-phosphate <=> D-fructose-6-phosphate + D-Erythrose4-phosphate  (cytosol)

Subsystem: Pentose phosphate pathway